Organism: Tarenaya hassleriana
Source: SpiderflowerCyc enzyme list, placed on PMN pathways by enzyme name (computationally predicted pathway/genome database)

Reaction steps:
1. 5 H+ [in] + NADH [in] + a ubiquinone <=> 4 H+ [out] + NAD+ [in] + a ubiquinol (EC 7.1.1.2; location: inner membrane (sensu Gram-negative Bacteria))
   enzyme: NADH:ubiquinone oxidoreductase (H+-transporting), encoded by LOC104811248, LOC104811905, LOC104812560, LOC104812922, LOC104814534, LOC104815318, LOC104815454, LOC104815483, LOC104816014, LOC104816152, LOC104816408, LOC104816468, LOC104817499, LOC104818400, LOC104819088, LOC104820067, LOC104820396, LOC104820511, LOC104820711, LOC104820881, LOC104821206, LOC104821297, LOC104821841, LOC104822242, LOC104798942, LOC104799172, LOC104799320, LOC104800278, LOC104824108, LOC104800543, LOC104825117, LOC104801256, LOC104825783, LOC104801917, LOC104825981, LOC104802364, LOC104826729, LOC104826756, LOC104804724, LOC104805110, LOC104827217, LOC104805635, LOC104827660, LOC109116496, LOC104807564, LOC104819362, LOC109117182, LOC104810390, LOC109117254, LOC109117265
   enzyme: NADH:ubiquinone oxidoreductase, encoded by LOC104812710, LOC104812953, LOC104814496, LOC104819353, LOC104799565, LOC104800742
2. 2 ubiquinol + dioxygen [in] => 2 ubiquinone + 2 H2O [in] (EC 1.10.3.11)
   enzyme: ubiquinol:oxygen oxidoreductase, encoded by LOC104812984, LOC104814432, LOC104819331, LOC104822275, LOC104809077
3. a ubiquinone + succinate [in] => a ubiquinol + fumarate [in] (EC 1.3.5.1; location: inner membrane (sensu Gram-negative Bacteria))
   enzyme: succinate:quinone oxidoreductase, encoded by LOC104815294, LOC104819433, LOC104821444, LOC104805354, LOC104808952, LOC104824570

Genes (67): LOC104811248, LOC104811905, LOC104812560, LOC104812710, LOC104812922, LOC104812953, LOC104814496, LOC104814534, LOC104815318, LOC104815454, LOC104815483, LOC104816014, LOC104816152, LOC104816408, LOC104816468, LOC104817499, LOC104818400, LOC104819088, LOC104819353, LOC104820067, LOC104820396, LOC104820511, LOC104820711, LOC104820881, LOC104821206, LOC104821297, LOC104821841, LOC104822242, LOC104798942, LOC104799172, LOC104799320, LOC104799565, LOC104800278, LOC104824108, LOC104800543, LOC104800742, LOC104825117, LOC104801256, LOC104825783, LOC104801917, LOC104825981, LOC104802364, LOC104826729, LOC104826756, LOC104804724, LOC104805110, LOC104827217, LOC104805635, LOC104827660, LOC109116496, LOC104807564, LOC104819362, LOC109117182, LOC104810390, LOC109117254, LOC109117265, LOC104812984, LOC104814432, LOC104819331, LOC104822275, LOC104809077, LOC104815294, LOC104819433, LOC104821444, LOC104805354, LOC104808952, LOC104824570

Pathway name: aerobic respiration III (alternative oxidase pathway)

Identifier: PWY-4302
Synonyms: aerobic respiration -- electron donor III; alternative oxidase pathway
Pathway class: Aerobic Respiration; Electron Transfer Chains
Evidence in the reference record: computational

Summary (from the reference record of this pathway):
The alternative terminal oxidase pathway is found in the mitochondrial respiratory chain of plants (also known as the electron transport chain, or ETC), as well as some fungi and protists [PMID 9349280, 9426242, 12228600, 10981696, 11405094], but is absent from animal mitochondria. Unlike the cytochrome respiratory pathway (see aerobic respiration I (cytochrome c)), the alternative pathway is not coupled to synthesis of ATP and is not inhibited by cyanide. It is however inhibited by substituted hydroxamic acids such as salicylhydroxamic acid (SHAM) and n-propyl-gallate. Alternative oxidase (AOX) activity was first described as oxygen consumption in the presence of cyanide from the study of lily pollen and was later found in high levels in the thermogenic inflorescences of the unusual group of plants belonging to the family Araceae. In this family AOX allows rapid, uncoupled respiration, leading to a characteristic heating of the inflorescence. This process, also known as thermogenesis, uses the heat produced during flowering to volatize a compound that attracts pollinating insects. In other, more typical plant species, AOX activity has been proposed to be involved in response to oxidative stress. There, AOX would be used to minimize the formation of reactive oxygen species by preventing the overreduction of the ETC. The pathway has drawn special interest as a target for anti-parasite therapeutics since it was shown to play a key role in the respiration of the trypanosome, better known as the causative agent of African sleeping sickness [PMID 7581322]. The alternative pathway branches from the cytochrome pathway in the inner mitochondrial membrane at the ubiquinone pool and passes electrons to a single terminal oxidase, the alternative oxidase. This protein reduces molecular oxygen to water in a single four-electron transfer step. The electron transport through the alternative oxidase from ubiquinone to water does not contribute to the transmembrane potential and wastes two of the three coupling sites that are part of the cytochrome pathway. Some energy production is nevertheless achieved through the phosphorylating potential of NADH dehydrogenase (complex I) [PMID 15012279]. Note: The existence of this pathway in poplar has been computationally predicted. A preliminary review by a curator, based on various criteria, indicates that the pathway might be relevant in poplar. Nevertheless, the existence of this pathway in poplar has not been experimentally verified. For more information on the pathway please refer to the corresponding PlantCyc pathway linked to this page.
